A KEGG organism pathway
Organism: Lentibacillus amyloliquefaciens (Prokaryotes > Bacteria > Bacilli > Lentibacillus)
Projected from a reference pathway through KEGG orthologs, so not all of it need apply to this organism.

[Reaction sequence 1]
(1) Phosphoenolpyruvate + D-Erythrose 4-phosphate => 2-Dehydro-3-deoxy-D-arabino-heptonate 7-phosphate. Phosphoenolpyruvate + D-Erythrose 4-phosphate + H2O <=> 2-Dehydro-3-deoxy-D-arabino-heptonate 7-phosphate + Orthophosphate (R01826, EC 2.5.1.54). Catalysed by 3-deoxy-7-phosphoheptulonate synthase / chorismate mutase: AOX59_07015.
(2) 2-Dehydro-3-deoxy-D-arabino-heptonate 7-phosphate => 3-Dehydroquinate. 2-Dehydro-3-deoxy-D-arabino-heptonate 7-phosphate <=> 3-Dehydroquinate + Orthophosphate (R03083, EC 4.2.3.4). Catalysed by 3-dehydroquinate synthase: AOX59_04650.
(3) 3-Dehydroquinate <=> 3-Dehydroshikimate. 3-Dehydroquinate <=> 3-Dehydroshikimate + H2O (R03084, EC 4.2.1.10). Catalysed by 3-dehydroquinate dehydratase II: AOX59_05210.
(4) 3-Dehydroshikimate <=> Shikimate. Shikimate + NADP+ <=> 3-Dehydroshikimate + NADPH + H+ (R02413, EC 1.1.1.25). Catalysed by shikimate dehydrogenase: AOX59_05730.
(5) Shikimate => Shikimate 3-phosphate. ATP + Shikimate <=> ADP + Shikimate 3-phosphate (R02412, EC 2.7.1.71). Catalysed by shikimate kinase: AOX59_05285.
(6) Shikimate 3-phosphate <=> 5-O-(1-Carboxyvinyl)-3-phosphoshikimate. Phosphoenolpyruvate + Shikimate 3-phosphate <=> Orthophosphate + 5-O-(1-Carboxyvinyl)-3-phosphoshikimate (R03460, EC 2.5.1.19). Catalysed by 3-phosphoshikimate 1-carboxyvinyltransferase: AOX59_04635.
(7) 5-O-(1-Carboxyvinyl)-3-phosphoshikimate => Chorismate. 5-O-(1-Carboxyvinyl)-3-phosphoshikimate <=> Chorismate + Orthophosphate (R01714, EC 4.2.3.5). Catalysed by chorismate synthase: AOX59_04655.

[Reaction sequence 2]
(1) Chorismate => Anthranilate. Chorismate + Ammonia <=> Anthranilate + Pyruvate + H2O (R00985, EC 4.1.3.27). Catalysed by anthranilate synthase component I: AOX59_11895. Alternatively: Chorismate + L-Glutamine <=> Anthranilate + Pyruvate + L-Glutamate (R00986, EC 4.1.3.27). Catalysed by anthranilate synthase component I: AOX59_11895.
(2) Anthranilate <=> N-(5-Phospho-D-ribosyl)anthranilate. N-(5-Phospho-D-ribosyl)anthranilate + Diphosphate <=> Anthranilate + 5-Phospho-alpha-D-ribose 1-diphosphate (R01073, EC 2.4.2.18). Catalysed by anthranilate phosphoribosyltransferase: AOX59_11900.
(3) N-(5-Phospho-D-ribosyl)anthranilate <=> 1-(2-Carboxyphenylamino)-1-deoxy-D-ribulose 5-phosphate (R03509, EC 5.3.1.24). Catalysed by phosphoribosylanthranilate isomerase: AOX59_11910.
(4) 1-(2-Carboxyphenylamino)-1-deoxy-D-ribulose 5-phosphate <=> Indoleglycerol phosphate. 1-(2-Carboxyphenylamino)-1-deoxy-D-ribulose 5-phosphate <=> Indoleglycerol phosphate + CO2 + H2O (R03508, EC 4.1.1.48). Catalysed by indole-3-glycerol phosphate synthase: AOX59_11905.
(5) Indoleglycerol phosphate <=> L-Tryptophan. L-Serine + Indoleglycerol phosphate <=> L-Tryptophan + D-Glyceraldehyde 3-phosphate + H2O (R02722, EC 4.2.1.20). Catalysed by tryptophan synthase alpha chain: AOX59_11920; tryptophan synthase beta chain: AOX59_11915.

[Further reactions]
Chorismate <=> Prephenate (R01715, EC 5.4.99.5). Catalysed by 3-deoxy-7-phosphoheptulonate synthase / chorismate mutase: AOX59_07015.
Prephenate => Phenylpyruvate. Prephenate <=> Phenylpyruvate + H2O + CO2 (R01373, EC 4.2.1.51). Catalysed by prephenate dehydratase: AOX59_05995.
Phenylpyruvate <=> L-Phenylalanine. L-Phenylalanine + 2-Oxoglutarate <=> Phenylpyruvate + L-Glutamate (R00694, EC 2.6.1.1, 2.6.1.9). Catalysed by aspartate aminotransferase: AOX59_04540; histidinol-phosphate aminotransferase: AOX59_11780, AOX59_04645.
Prephenate <=> 3-(4-Hydroxyphenyl)pyruvate. Prephenate + NAD+ <=> 3-(4-Hydroxyphenyl)pyruvate + CO2 + NADH + H+ (R01728, EC 1.3.1.12). Catalysed by prephenate dehydrogenase: AOX59_04640.
3-(4-Hydroxyphenyl)pyruvate <=> L-Tyrosine. L-Tyrosine + 2-Oxoglutarate <=> 3-(4-Hydroxyphenyl)pyruvate + L-Glutamate (R00734, EC 2.6.1.1, 2.6.1.9). Catalysed by aspartate aminotransferase: AOX59_04540; histidinol-phosphate aminotransferase: AOX59_11780, AOX59_04645.
L-Arogenate => L-Phenylalanine. L-Arogenate <=> L-Phenylalanine + H2O + CO2 (R00691, EC 4.2.1.51). Catalysed by prephenate dehydratase: AOX59_05995.
Indoleglycerol phosphate <=> Indole. Indoleglycerol phosphate <=> Indole + D-Glyceraldehyde 3-phosphate (R02340, EC 4.2.1.20). Catalysed by tryptophan synthase alpha chain: AOX59_11920; tryptophan synthase beta chain: AOX59_11915.
Indole => L-Tryptophan. L-Serine + Indole <=> L-Tryptophan + H2O (R00674, EC 4.2.1.20). Catalysed by tryptophan synthase alpha chain: AOX59_11920; tryptophan synthase beta chain: AOX59_11915.

This pathway is Phenylalanine, tyrosine and tryptophan biosynthesis - Lentibacillus amyloliquefaciens.
KEGG pathway lao00400
Class: Metabolism > Amino acid metabolism

[Modules complete in this genome]
Shikimate pathway, phosphoenolpyruvate + erythrose-4P => chorismate (M00022)
